MapMan bin: Chromatin organisation > nucleosome remodeling > CHD chromatin remodeling activities > CHD3-type chromatin remodeling factor (PKL/PKR)
Species: Zostera marina
Database: MapMan bin assignment (PLAZA 5.0)
Identifier: 12.4.7.2
Parent bin: Chromatin organisation > nucleosome remodeling > CHD chromatin remodeling activities

Genes assigned to this bin (2):
- Zosma05g20100
- Zosma03g06310
